A KEGG organism pathway
Organism: Lactococcus sp. NH2-7C (Prokaryotes > Bacteria > Bacilli > Lactococcus)
Projected from a reference pathway through KEGG orthologs, so not all of it need apply to this organism.
Only part of this genome's gene assignments is listed here.

Reactions
- 1-Hydroxymethylnaphthalene => 1-Naphthaldehyde. 1-Hydroxymethylnaphthalene + NAD+ <=> 1-Naphthaldehyde + NADH + H+ (R06917, EC 1.1.1.1). Catalysed by acetaldehyde dehydrogenase / alcohol dehydrogenase: adhE (QJV49_06580); alcohol dehydrogenase, propanol-preferring: adhP (QJV49_04160).
- (2-Naphthyl)methanol => 2-Naphthaldehyde. (2-Naphthyl)methanol + NAD+ <=> 2-Naphthaldehyde + NADH + H+ (R06927, EC 1.1.1.1). Catalysed by acetaldehyde dehydrogenase / alcohol dehydrogenase: adhE; alcohol dehydrogenase, propanol-preferring: adhP.

Name of this pathway: Naphthalene degradation - Lactococcus sp. NH2-7C
KEGG pathway lacn00626
Class: Metabolism > Xenobiotics biodegradation and metabolism
